# Amino acid metabolism > biosynthesis > aspartate family > aspartate-derived amino acids > methionine > transsulfuration pathway > cystathionine beta-lyase

Organism: Setaria viridis
Source: MapMan bin assignment (PLAZA 5.0)

Genes assigned to this bin (1):
- LOC117852572 (cystathionine beta-lyase, chloroplastic)

Identifier: 4.1.2.2.6.1.2
Parent bin: Amino acid metabolism > biosynthesis > aspartate family > aspartate-derived amino acids > methionine > transsulfuration pathway
